MapMan bin: Protein modification > acetylation > N-terminal acetylase (NAA60)
Species: Capsicum annuum
Database: MapMan bin assignment (PLAZA 5.0)
Identifier: 18.2.7
Parent bin: Protein modification > acetylation

Genes assigned to this bin (1):
- CAN.G1131.24
